# Vancomycin resistance - Richelia sinica
KEGG pathway rsin01502
Organism: Richelia sinica (Prokaryotes > Bacteria > Cyanobacteriota > Richelia)
Projected from a reference pathway through KEGG orthologs, so not all of it need apply to this organism.
Only part of this genome's gene assignments is listed here.
Class: Human Diseases > Drug resistance: antimicrobial

[Genes]
  B6N60_02696: phospho-N-acetylmuramoyl-pentapeptide-transferase [K01000; EC 2.7.8.13]
  B6N60_01331: alanine racemase [K01775; EC 5.1.1.1]
  B6N60_03189: D-alanine--D-alanine ligase [K01921; EC 6.3.2.4]
  B6N60_02593: UDP-N-acetylmuramoyl-tripeptide--D-alanyl-D-alanine ligase [K01929; EC 6.3.2.10]
  B6N60_01164: UDP-N-acetylglucosamine--N-acetylmuramyl-(pentapeptide) pyrophosphoryl-undecaprenol N-acetylglucosamine transferase [K02563; EC 2.4.1.227]
  B6N60_01226: peptidase M15B and M15C, D,D-carboxypeptidase VanY/endolysin [K07260; EC 3.4.17.14]
  B6N60_04631: peptidase M15D vanX D-ala-D-ala dipeptidase [K08641; EC 3.4.13.22]
